Protoporphyrin-IX biosynthesis in Methanospirillum stamsii

Class: Porphyrin-containing compound metabolism. Proteins placed by automatic annotation (unreviewed entries).

Sub-pathway: 5-aminolevulinate from L-glutamyl-tRNA(Glu)
Step 1 of 2: glutamyl-tRNA reductase (EC 1.2.1.70). Genes: hemA (DLD82_13770, A0A2V2MT72)
  (S)-4-amino-5-oxopentanoate + tRNA(Glu) + NADP(+) = L-glutamyl-tRNA(Glu) + NADPH + H(+) [RHEA:12344]
Step 2 of 2: glutamate-1-semialdehyde 2,1-aminomutase (EC 5.4.3.8). Genes: hemL (DLD82_13760, A0A2V2MY87)
  (S)-4-amino-5-oxopentanoate = 5-aminolevulinate [RHEA:14265]

Sub-pathway: coproporphyrinogen-III from 5-aminolevulinate
Step 1 of 4: porphobilinogen synthase (EC 4.2.1.24). Genes: DLD82_13765 (A0A2V2N6S2)
  2 5-aminolevulinate = porphobilinogen + 2 H2O + H(+) [RHEA:24064]
